Organism: Flagellimonas pacifica. Proteins placed by automatic annotation (unreviewed entries).

Sub-pathway: malonyl-CoA from acetyl-CoA
Step 1 of 1: biotin carboxylase (EC 6.3.4.14). Genes: SAMN06265377_0589 (A0A285MCW6)
  N(6)-biotinyl-L-lysyl-[protein] + hydrogencarbonate + ATP = N(6)-carboxybiotinyl-L-lysyl-[protein] + ADP + phosphate + H(+) [RHEA:13501]
Step 1 of 1: acetyl-CoA carboxytransferase (EC 2.1.3.15). Genes: accD (SAMN06265377_2614, A0A285MUJ7), accA (SAMN06265377_3878, A0A285N2Q1)
  N(6)-carboxybiotinyl-L-lysyl-[protein] + acetyl-CoA = N(6)-biotinyl-L-lysyl-[protein] + malonyl-CoA [RHEA:54728]

Not placed at a step:
Other members. Genes: SAMN06265377_2221 (A0A285MT62)

Pathway: malonyl-CoA biosynthesis (lipid metabolism) in Flagellimonas pacifica.
